EMBL GEMs Chromohalobacter salexigens DSM 3043: Alanine and Aspartate Metabolism
Organism: Chromohalobacter salexigens DSM 3043
7 reactions and 10 genes.
The model file names no subsystems; reactions are grouped by the subsystem or pathway that their identifiers have in BiGG, VMH, KEGG or MetaCyc, so a group may be only a fragment of its pathway.

- L-Alanine <-> D-Alanine in the cytosol. Alanine racemase (EC 5.1.1.1), encoded by alr.
- D-Alanine + Flavin adenine dinucleotide oxidized + H2O -> Flavin adenine dinucleotide reduced + Ammonium + Pyruvate in the cytosol. D-Amino acid dehydrogenase (EC 1.4.99.1), encoded by CSAL_RS06695.
- 2-Oxoglutarate + L-Alanine <-> L-Glutamate + Pyruvate in the cytosol. L-alanine transaminase (EC 2.6.1.2), encoded by WP_011506392.1 or CSAL_RS06845.
- 2-Oxoglutarate + L-Aspartate <-> L-Glutamate + Oxaloacetate in the cytosol. Aspartate transaminase (EC 2.6.1.1), encoded by CSAL_RS02780 or CSAL_RS05300 or WP_011506392.1 or CSAL_RS06705 or CSAL_RS06845 or ehuR.
- 4-Phospho-L-aspartate + H+ + Nicotinamide adenine dinucleotide phosphate - reduced -> L-Aspartate 4-semialdehyde + Nicotinamide adenine dinucleotide phosphate + Phosphate in the cytosol. Aspartate semialdehyde dehydrogenase  irreversible (EC 1.2.1.11), encoded by asd.
- L-Asparagine + H2O -> L-Aspartate + Ammonium in the cytosol. L-asparaginase (EC 3.5.1.38), encoded by CSAL_RS10340.
- L-Asparagine + H2O -> L-Aspartate + Ammonium in the periplasm. L-asparaginase (EC 3.5.1.38), encoded by CSAL_RS10340.

Genes: alr, WP_011506392.1, CSAL_RS06845, asd, CSAL_RS10340, CSAL_RS02780, CSAL_RS05300, CSAL_RS06705, ehuR, CSAL_RS06695